Organism: Sphingobacterium siyangense. Proteins placed by automatic annotation (unreviewed entries).

Member: UDP-3-O-(3-hydroxymyristoyl)glucosamine N-acyltransferase (EC 2.3.1.191). Genes: lpxD (BCY89_21190, A0A420G6X2)
  a UDP-3-O-[(3R)-3-hydroxyacyl]-alpha-D-glucosamine + a (3R)-hydroxyacyl-[ACP] = a UDP-2-N,3-O-bis[(3R)-3-hydroxyacyl]-alpha-D-glucosamine + holo-[ACP] + H(+) [RHEA:53836]

Pathway: LPS lipid A biosynthesis (bacterial outer membrane biogenesis) in Sphingobacterium siyangense.
